Isoprenoid biosynthesis in Coraliomargarita akajimensis DSM 45221

Genome GCF_000025905.1 (Verrucomicrobiota); 9 of 18 orthologous groups present.

- GpsA, Glycerol-3-phosphate dehydrogenase (COG0240; EC 1.1.1.94): CAKA_RS11165 (WP_013043984.1, 332 aa)
- Idi, Isopentenyldiphosphate isomerase (COG1443; EC 5.3.3.2): CAKA_RS10995 (WP_013043952.1, 187 aa)
- Dxr, 1-deoxy-D-xylulose 5-phosphate reductoisomerase (COG0743; EC 1.1.1.267): CAKA_RS14920 (WP_013044729.1, 388 aa)
- IspA, Geranylgeranyl pyrophosphate synthase (COG0142; EC 2.5.1.10): CAKA_RS05475 (WP_013042869.1, 294 aa), CAKA_RS10120 (WP_013043777.1, 344 aa)
- IspD, 2-C-methyl-D-erythritol 4-phosphate cytidylyltransferase (COG1211; EC 2.7.7.60): CAKA_RS02095 (WP_013042185.1, 235 aa)
- IspE, 4-diphosphocytidyl-2-C-methyl-D-erythritol 2-phosphate synthase (COG1947; EC 2.7.1.148): CAKA_RS02105 (WP_013042187.1, 309 aa)
- IspF, 2-C-methyl-D-erythritol 2,4-cyclodiphosphate synthase (COG0245; EC 4.6.1.12): CAKA_RS08150 (WP_013043387.1, 158 aa)
- IspG, 4-hydroxy-3-methylbut-2-enyl diphosphate synthase IspG/GcpE (COG0821; EC 1.17.7.1;EC 1.17.7.3): CAKA_RS14910 (WP_013044727.1, 681 aa)
- IspH, 4-Hydroxy-3-methylbut-2-enyl diphosphate reductase IspH (COG0761; EC 1.17.7.4): CAKA_RS10355 (WP_013043826.1, 574 aa)
Not found in this genome: GlpA (COG0578), DAK1 (COG2376), GldA (COG0371), PksG (COG3425), HMG1 (COG1257), ERG12 (COG1577), ERG8 (COG3890), MVD1 (COG3407), LldD (COG1304)
